Xylan Metabolism in Saccharomonospora viridis DSM 43017
Subsystem of EMBL GEMs Saccharomonospora viridis DSM 43017, a genome-scale metabolic model of Saccharomonospora viridis DSM 43017. It holds 6 reactions and 3 genes.
The model file names no subsystems; reactions are grouped by the subsystem or pathway that their identifiers have in BiGG, VMH, KEGG or MetaCyc, so a group may be only a fragment of its pathway.

- H2O + Xylan (4 backbone units, 1 glcur side chain) ⇌ D-Glucuronate + Xylotetraose in the cytosol. Alpha-glucuronidase, de-branching xylan, encoded by WP_012796207.1.
- 3 H2O + Xylotetraose ⇌ 4 D-Xylose in the cytosol. Exo-xylosidase, encoded by WP_015786664.1.
- 2 H2O + Xylotriose ⇌ 3 D-Xylose in the cytosol. Exo-xylosidase, encoded by WP_015786664.1.
- H2O + Xylobiose ⇌ 2 D-Xylose in the cytosol. Exo-xylosidase, encoded by WP_015786664.1.
- H2O + Xylan (12 backbone units, 3 glcur side chain) → Xylan (4 backbone units, 1 glcur side chain) + Xylan (8 backbone units, 2 glcur side chain) in the extracellular space. Xylanase (endo-acting) (extracellular), encoded by WP_012796037.1.
- H2O + Xylan (8 backbone units, 2 glcur side chain) → 2 Xylan (4 backbone units, 1 glcur side chain) in the extracellular space. Xylanase (endo-acting) (extracellular), encoded by WP_012796037.1.